Organism: Chlamydomonas reinhardtii
Source: MapMan bin assignment (PLAZA 5.0)

Genes assigned to this bin (1):
- CHLRE_05g243800v5 (uncharacterized protein)

MapMan bin: Photosynthesis > photophosphorylation > photosystem II > assembly > regulatory protein (Psb27)
Identifier: 1.1.1.3.8
Parent bin: Photosynthesis > photophosphorylation > photosystem II > assembly
